One subsystem of EMBL GEMs Brachyspira hyodysenteriae ATCC 27164 B 78, a genome-scale metabolic model of Brachyspira hyodysenteriae ATCC 27164 B 78: 18 reactions and 11 genes.
The model file names no subsystems; reactions are grouped by the subsystem or pathway that their identifiers have in BiGG, VMH, KEGG or MetaCyc, so a group may be only a fragment of its pathway.

- Calcium [cytosol] + Sodium [periplasm] ⇌ Sodium [cytosol] + Calcium [periplasm]. Calcium / sodium antiporter (1:1), encoded by BHYOB78_RS08870.
- Cadmium [periplasm] → Cadmium [cytosol]. Cadmium (+2) transport in via permease (no H+), encoded by BHYOB78_RS07360.
- H+ [cytosol] + 2 Chloride [periplasm] → 2 Chloride [cytosol] + H+ [periplasm]. Chloride transport out via proton antiport (2:1) (periplasm), encoded by BHYOB78_RS09780.
- Co2+ [periplasm] → Co2+ [cytosol]. Cobalt transport in via permease (no H+), encoded by BHYOB78_RS07360.
- Cu2+ [periplasm] → Cu2+ [cytosol]. Copper transport in via permease (no H+), encoded by BHYOB78_RS07360.
- Reduced FMN + Methanesulfonate + O2 → Formaldehyde + FMN + H+ + H2O + Sulfite in the cytosol. FMNH2-dependent monooxygenase (methanesulfonate) (EC 1.14.14.5), no gene assigned.
- ATP [cytosol] + H2O [cytosol] + Fe2+ [periplasm] → ADP [cytosol] + Fe2+ [cytosol] + H+ [cytosol] + Phosphate [cytosol]. Iron (II) transport via ABC system (periplasm), encoded by feoB.
- Fe2+ [periplasm] → Fe2+ [cytosol]. Iron (+2) transport in via permease (no H+), encoded by BHYOB78_RS07360.
- ATP [cytosol] + H2O [cytosol] + Magnesium [periplasm] → ADP [cytosol] + H+ [cytosol] + Magnesium [cytosol] + Phosphate [cytosol]. Magnesium (Mg+2) ABC transporter (ubtake, periplasm) (EC 3.6.3.2), encoded by BHYOB78_RS00545 or mgtA or mgtE.
- Mn2+ [periplasm] → Mn2+ [cytosol]. Manganese transport in via permease (no H+), encoded by BHYOB78_RS07360.
- ATP [cytosol] + H2O [cytosol] + Mn2+ [periplasm] → ADP [cytosol] + H+ [cytosol] + Mn2+ [cytosol] + Phosphate [cytosol]. Manganese Mn2 transport via ABC system periplasm (EC 3.6.3.35), encoded by BHYOB78_RS04405 and BHYOB78_RS08840 and BHYOB78_RS04395.
- Ammonium [periplasm] ⇌ Ammonium [cytosol]. Ammonia reversible transport (periplasm), spontaneous (no gene).
- ATP [cytosol] + H2O [cytosol] + Nickel [periplasm] → ADP [cytosol] + H+ [cytosol] + Nickel [cytosol] + Phosphate [cytosol]. Nickel transport via ABC system (uptake, periplasm) (EC 3.6.3.24), encoded by mgtA.
- Nitrite [cytosol] + Nitrate [periplasm] → Nitrate [cytosol] + Nitrite [periplasm]. Nitrate transport in via nitrite antiport (periplasm), no gene assigned.
- H+ [periplasm] + Sulfate [periplasm] → H+ [cytosol] + Sulfate [cytosol]. Sulfate transport in via proton symport (periplasm to cytoplasm), no gene assigned.
- ATP [cytosol] + H2O [cytosol] + Zinc [cytosol] → ADP [cytosol] + H+ [cytosol] + Phosphate [cytosol] + Zinc [periplasm]. Zinc (Zn+2) ABC transporter, efflux (periplasm) (EC 3.6.3.5), encoded by BHYOB78_RS09680.
- Zinc [periplasm] → Zinc [cytosol]. Zinc transport in via permease (no H+), encoded by BHYOB78_RS07360.
- ATP [cytosol] + H2O [cytosol] + Zinc [periplasm] → ADP [cytosol] + H+ [cytosol] + Phosphate [cytosol] + Zinc [cytosol]. Zinc (Zn+2) transport via ABC system (periplasm) (EC 3.6.3.5), encoded by BHYOB78_RS04405 and BHYOB78_RS08840 and BHYOB78_RS04395.

Genes: BHYOB78_RS08870, BHYOB78_RS07360, BHYOB78_RS09780, feoB, BHYOB78_RS00545, mgtA, mgtE, BHYOB78_RS04405, BHYOB78_RS08840, BHYOB78_RS04395, BHYOB78_RS09680

Subsystem: Inorganic Ion Transport and Metabolism